Organism: Aquariibacter albus. Proteins placed by automatic annotation (unreviewed entries).

Other members. Genes: H4F90_00995 (A0A839HF81)

Pathway: alginate biosynthesis (glycan biosynthesis) in Aquariibacter albus.
